Pathway: Phosphotransferase system (PTS) - Corynebacterium ammoniagenes
KEGG pathway camg02060
Organism: Corynebacterium ammoniagenes (Prokaryotes > Bacteria > Actinomycetota > Corynebacterium)
Projected from a reference pathway through KEGG orthologs, so not all of it need apply to this organism.
Class: Environmental Information Processing > Membrane transport

Interactions and regulation (reference wiring, genes placed by orthology):
- Key: -> activation, -| inhibition, => induced expression, =| repressed expression, --- binding, -+- dissociation, ..> indirect effect, -/- lost interaction, ... state change.
- CAMM_05955 [ptsI] -> CAMM_05940 [ptsH] (phosphorylation)
- CAMM_05940 [ptsH] -> CAMM_11085 [nagE]; CAMM_07470 [bglF]; the complex of CAMM_04680 [ulaA] + CAMM_04675 [ulaC]; CAMM_03805 [manP] (phosphorylation)
- CAMM_11085 [nagE] is linked to N-Acetyl-D-glucosamine 6-phosphate (relation type not given)
- CAMM_07470 [bglF] is linked to Arbutin 6-phosphate/Salicin 6-phosphate (relation type not given)
- CAMM_03805 [manP] -> D-Mannose 6-phosphate (phosphorylation)
- The complex of CAMM_04680 [ulaA] + CAMM_04675 [ulaC] is linked to L-Ascorbate 6-phosphate (relation type not given)
- CAMM_05940 [ptsH] -> CAMM_05945 [fruA] (phosphorylation)
- CAMM_05950 [fruK] is linked to beta-D-Fructose 1,6-bisphosphate (relation type not given)
- N-Acetyl-D-glucosamine is linked to CAMM_11085 [nagE] (relation type not given)
- Arbutin/Salicin is linked to CAMM_07470 [bglF] (relation type not given)
- D-Mannose -> CAMM_03805 [manP] (phosphorylation)
- Ascorbate is linked to the complex of CAMM_04680 [ulaA] + CAMM_04675 [ulaC] (relation type not given)

Genes:
- CAMM_05955: phosphoenolpyruvate-protein phosphotransferase [K08483; EC 2.7.3.9]
- CAMM_05940: serine kinase [K02784]
- CAMM_11085: PTS N-acetylmuramic acid transporter subunit IIBC [K02804; EC 2.7.1.193]
- CAMM_07470: PTS mannose transporter subunit IIABC [K02757; EC 2.7.1.-]
- CAMM_03805: PTS mannose transporter subunit IIABC [K25814; EC 2.7.1.191]
- CAMM_04675: PTS sugar transporter [K02821; EC 2.7.1.194]
- CAMM_04680: PTS ascorbate transporter subunit IIC [K03475]
- CAMM_05945: PTS lactose transporter subunit IIC [K02770; EC 2.7.1.202]
- CAMM_05950: phosphofructokinase [K00882; EC 2.7.1.56]
